Organism: Trifolium pratense
Source: MapMan bin assignment (PLAZA 5.0)

Genes assigned to this bin (3):
- TPR.G14651
- TPR.G31594
- TPR.G10281

MapMan bin: RNA processing > pre-mRNA splicing > U12-type-intron-specific minor spliceosome > U11 small nuclear ribonucleoprotein particle (snRNP) > protein factor (U11-48K)
Identifier: 16.2.4.1.2
Parent bin: RNA processing > pre-mRNA splicing > U12-type-intron-specific minor spliceosome > U11 small nuclear ribonucleoprotein particle (snRNP)
